Organism: Gossypium hirsutum
Source: MapMan bin assignment (PLAZA 5.0)

Genes assigned to this bin (6):
Gohir.A06G128300, Gohir.D10G027200, Gohir.D06G132300, Gohir.D05G163900, Gohir.A05G161200, Gohir.A10G026600

MapMan bin: Protein biosynthesis > translation initiation > Pre-Initiation Complex (PIC) module > eIF3 mRNA-to-PIC binding complex > component eIF3d
Identifier: 17.4.1.3.4
Parent bin: Protein biosynthesis > translation initiation > Pre-Initiation Complex (PIC) module > eIF3 mRNA-to-PIC binding complex
